Coenzyme F420 biosynthesis in Haloferax mediterranei ATCC 33500

Class: Cofactor biosynthesis. Proteins placed by automatic annotation (unreviewed entries).

Member: coenzyme F420-0:L-glutamate ligase (EC 6.3.2.31); coenzyme F420-1:gamma-L-glutamate ligase (EC 6.3.2.34). Genes: cofE (C439_11923, I3R661)
  oxidized coenzyme F420-0 + GTP + L-glutamate = oxidized coenzyme F420-1 + GDP + phosphate + H(+) [RHEA:30555]
  oxidized coenzyme F420-1 + GTP + L-glutamate = oxidized coenzyme F420-2 + GDP + phosphate + H(+) [RHEA:30523]
Member: 2-phospho-L-lactate guanylyltransferase (EC 2.7.7.68). Genes: cofC (C439_13089, I3R6T7)
  (2S)-2-phospholactate + GTP + H(+) = (2S)-lactyl-2-diphospho-5'-guanosine + diphosphate [RHEA:63424]
Member: 2-phospho-L-lactate transferase (EC 2.7.8.28). Genes: cofD (C439_14224, I3R7F8)
  (2S)-lactyl-2-diphospho-5'-guanosine + 7,8-didemethyl-8-hydroxy-5-deazariboflavin = oxidized coenzyme F420-0 + GMP + H(+) [RHEA:63444]
